Pathway: Alanine, aspartate and glutamate metabolism - Shouchella clausii
KEGG pathway bcl00250
Organism: Shouchella clausii (Prokaryotes > Bacteria > Bacilli > Shouchella)
Derived from the reference map by orthology, which does not show that the pathway is active here.
Class: Metabolism > Amino acid metabolism

GABA (gamma-Aminobutyrate) shunt (module M00027, partly present)
1. L-Glutamate => 4-Aminobutanoate. Reaction R00261. No gene is listed for this step.
2. 4-Aminobutanoate <=> Succinate semialdehyde. 4-Aminobutanoate + 2-Oxoglutarate <=> Succinate semialdehyde + L-Glutamate (R01648, EC 2.6.1.19). Catalysed by 4-aminobutyrate aminotransferase: gabT (ABC2997).
3. Succinate semialdehyde => Succinate. Succinate semialdehyde + NAD+ + H2O <=> Succinate + NADH + H+ (R00713, EC 1.2.1.16). Catalysed by succinate-semialdehyde dehydrogenase / glutarate-semialdehyde dehydrogenase: ABC0331, gabD (ABC1452). Alternatively: Succinate semialdehyde + NADP+ + H2O <=> Succinate + NADPH + H+ (R00714, EC 1.2.1.16, 1.2.1.79). Catalysed by succinate-semialdehyde dehydrogenase / glutarate-semialdehyde dehydrogenase: ABC0331, gabD.

Further reactions
- L-Glutamate <=> Ammonia + 2-Oxoglutarate. L-Glutamate + NAD+ + H2O <=> 2-Oxoglutarate + Ammonia + NADH + H+ (R00243, EC 1.4.1.2). Catalysed by glutamate dehydrogenase: gudB (ABC1862).
- L-Glutamate <=> Ammonia + 2-Oxoglutarate. L-Glutamate + NADP+ + H2O <=> 2-Oxoglutarate + Ammonia + NADPH + H+ (R00248, EC 1.4.1.13, 1.4.1.4). Catalysed by glutamate dehydrogenase (NADP+): ABC3392; glutamate synthase (NADPH) large chain: gltA (ABC2035); glutamate synthase (NADPH) small chain: gltB (ABC2034).
- L-Glutamine + 2-Oxoglutarate => L-Glutamate. 2 L-Glutamate + NADP+ <=> L-Glutamine + 2-Oxoglutarate + NADPH + H+ (R00114, EC 1.4.1.13). Catalysed by glutamate synthase (NADPH) large chain: gltA; glutamate synthase (NADPH) small chain: gltB.
- L-Glutamate => L-Glutamine. ATP + L-Glutamate + Ammonia <=> ADP + Orthophosphate + L-Glutamine (R00253, EC 6.3.1.2). Catalysed by glutamine synthetase: glnA (ABC2179), ABC3940.
- L-Glutamine => Ammonia + L-Glutamate. L-Glutamine + H2O <=> L-Glutamate + Ammonia (R00256, EC 3.5.1.2, 6.3.5.5). Catalysed by glutaminase: ABC0329; carbamoyl-phosphate synthase large subunit: pyrAB (ABC2333), carB (ABC2553), ABC3511; carbamoyl-phosphate synthase small subunit: pyrAA (ABC2334), carA (ABC2554); phosphoribosylformylglycinamidine synthase subunit PurQ / glutaminase: purQ (ABC1029).
- L-Glutamine => Carbamoyl phosphate. 2 ATP + L-Glutamine + HCO3- + H2O <=> 2 ADP + Orthophosphate + L-Glutamate + Carbamoyl phosphate (R00575, EC 6.3.5.5). Catalysed by carbamoyl-phosphate synthase large subunit: pyrAB, carB, ABC3511; carbamoyl-phosphate synthase small subunit: pyrAA, carA.
- 2-Oxoglutaramate => 2-Oxoglutarate. 2-Oxoglutaramate + H2O <=> 2-Oxoglutarate + Ammonia (R00269, EC 3.5.1.3). Catalysed by omega-amidase: mtnU (ABC0014).
- L-Glutamine => D-Glucosamine 6-phosphate. L-Glutamine + D-Fructose 6-phosphate <=> L-Glutamate + D-Glucosamine 6-phosphate (R00768, EC 2.6.1.16). Catalysed by glutamine---fructose-6-phosphate transaminase (isomerizing): glmS (ABC0245).
- L-Glutamine => 5-Phosphoribosylamine. 5-Phosphoribosylamine + Diphosphate + L-Glutamate <=> L-Glutamine + 5-Phospho-alpha-D-ribose 1-diphosphate + H2O (R01072, EC 2.4.2.14). Catalysed by amidophosphoribosyltransferase: purF (ABC1031).
- (S)-1-Pyrroline-5-carboxylate <=> L-Glutamate. (S)-1-Pyrroline-5-carboxylate + NAD+ + 2 H2O <=> L-Glutamate + NADH + H+ (R00707, EC 1.2.1.88). Catalysed by 1-pyrroline-5-carboxylate dehydrogenase: ABC0965.
- (S)-1-Pyrroline-5-carboxylate <=> L-Glutamate. (S)-1-Pyrroline-5-carboxylate + NADP+ + 2 H2O <=> L-Glutamate + NADPH + H+ (R00708, EC 1.2.1.88). Catalysed by 1-pyrroline-5-carboxylate dehydrogenase: ABC0965.
- Pyruvate => L-Alanine. L-Alanine + NAD+ + H2O <=> Pyruvate + Ammonia + NADH + H+ (R00396, EC 1.4.1.1). Catalysed by alanine dehydrogenase: ald (ABC0767).
- 2-Oxosuccinamate => Oxaloacetate. 2-Oxosuccinamate + H2O <=> Oxaloacetate + Ammonia (R00348, EC 3.5.1.3). Catalysed by omega-amidase: mtnU.
- L-Aspartate => Oxaloacetate. L-Aspartate + H2O + Oxygen <=> Oxaloacetate + Ammonia + Hydrogen peroxide (R00357, EC 1.4.3.16). Catalysed by L-aspartate oxidase: nadB (ABC1547).
- L-Asparagine => L-Aspartate. L-Asparagine + H2O <=> L-Aspartate + Ammonia (R00485, EC 3.5.1.1). Catalysed by L-asparaginase: ansZ (ABC1864).
- L-Aspartate => Fumarate. L-Aspartate <=> Fumarate + Ammonia (R00490, EC 4.3.1.1). Catalysed by aspartate ammonia-lyase: ansB (ABC1732).
- L-Aspartate <=> L-Asparagine. ATP + L-Aspartate + L-Glutamine + H2O <=> AMP + Diphosphate + L-Asparagine + L-Glutamate (R00578, EC 6.3.5.4). Catalysed by asparagine synthase (glutamine-hydrolysing): asnO (ABC1768), asnB (ABC2580).
- L-Aspartate => N6-(1,2-Dicarboxyethyl)-AMP. GTP + IMP + L-Aspartate <=> GDP + Orthophosphate + N6-(1,2-Dicarboxyethyl)-AMP (R01135, EC 6.3.4.4). Catalysed by adenylosuccinate synthase: purA (ABC4100).
- N6-(1,2-Dicarboxyethyl)-AMP => Fumarate. N6-(1,2-Dicarboxyethyl)-AMP <=> Fumarate + AMP (R01083, EC 4.3.2.2). Catalysed by adenylosuccinate lyase: purB (ABC1026), ABC2086.
- L-Aspartate => N-Carbamoyl-L-aspartate. Carbamoyl phosphate + L-Aspartate <=> Orthophosphate + N-Carbamoyl-L-aspartate (R01397, EC 2.1.3.2). Catalysed by aspartate carbamoyltransferase catalytic subunit: pyrB (ABC2336).
- L-Aspartate => N-(L-Arginino)succinate. ATP + L-Citrulline + L-Aspartate <=> AMP + Diphosphate + N-(L-Arginino)succinate (R01954, EC 6.3.4.5). Catalysed by argininosuccinate synthase: argG (ABC2737).
- N-(L-Arginino)succinate => Fumarate. N-(L-Arginino)succinate <=> Fumarate + L-Arginine (R01086, EC 4.3.2.1). Catalysed by argininosuccinate lyase: ABC1487, argH (ABC2736).

Compounds on the reference map, across all species
Ammonia; Pyruvate; L-Glutamate; 2-Oxoglutarate; Oxaloacetate; L-Alanine; Succinate; L-Aspartate; L-Glutamine; Fumarate; L-Asparagine; Citrate; Carbamoyl phosphate; Succinate semialdehyde; 4-Aminobutanoate; D-Glucosamine 6-phosphate; D-Aspartate; N-Carbamoyl-L-aspartate; 2-Oxoglutaramate; N-Acetyl-L-aspartate; 2-Oxosuccinamate; 5-Phosphoribosylamine; N-(L-Arginino)succinate; N6-(1,2-Dicarboxyethyl)-AMP; (S)-1-Pyrroline-5-carboxylate; N-Acetylaspartylglutamate; beta-Citryl-L-glutamate; N-Acetylaspartylglutamylglutamate

Related pathways
- Glycolysis / Gluconeogenesis; Citrate cycle (TCA cycle); Arginine biosynthesis; Purine metabolism; Pyrimidine metabolism; Glycine, serine and threonine metabolism; Monobactam biosynthesis; Lysine biosynthesis; Arginine and proline metabolism; Histidine metabolism; beta-Alanine metabolism; Cyanoamino acid metabolism; D-Amino acid metabolism; Glutathione metabolism; Amino sugar and nucleotide sugar metabolism; Pyruvate metabolism; Glyoxylate and dicarboxylate metabolism; Butanoate metabolism; C5-Branched dibasic acid metabolism; Nicotinate and nicotinamide metabolism; Pantothenate and CoA biosynthesis; Porphyrin metabolism; Nitrogen metabolism
